Pathway: Human T-cell leukemia virus 1 infection - Bos taurus (cow)
KEGG pathway bta05166
Organism: Bos taurus (cow) (Eukaryotes > Animals > Mammals > Artiodactyla)
Genes are placed on KEGG's reference pathway by orthology. The organism may not use every step.
Class: Human Diseases > Infectious disease: viral

Human T-cell leukemia virus type 1 (HTLV-1) is a pathogenic retrovirus that is associated with adult T-cell leukemia/lymphoma (ATL). It is also strongly implicated in non-neoplastic chronic inflammatory diseases such as HTLV-1-associated myelopathy/tropical spastic paraparesis (HAM/TSP). Expression of Tax, a viral regulatory protein is critical to the pathogenesis. Tax is a transcriptional co-factor that interfere several signaling pathways related to anti-apoptosis or cell proliferation. The modulation of the signaling by Tax involve its binding to transcription factors like CREB/ATF, NF-kappa B, and SRF.

Interactions and regulation (reference wiring, genes placed by orthology):
Key: -> activation, -| inhibition, => induced expression, =| repressed expression, --- binding, -+- dissociation, ..> indirect effect, -/- lost interaction, ... state change.
MYC => CCND2
ITGAL/ITGB2 --- ICAM1
ICAM1 -> HRAS group (HRAS, KRAS, NRAS, 100847184 [HRAS])
HRAS group -> MAP2K1/MAP2K2/101905399 [MAP2K1]
MAP2K1/MAP2K2/101905399 [MAP2K1] -> MAPK1/MAPK3
ICAM1 --- ITGAL/ITGB2
CALR -> Calcium cation (indirect effect)
Calcium cation -> PPP3CA group (PPP3CA, PPP3CC, PPP3CB, PPP3R1, PPP3R2)
PPP3CA group -> NFATC1 group (NFATC1, NFATC2, NFATC3, NFATC4) (dephosphorylation)
NFATC1 group => IL2
CANX -> Calcium cation (indirect effect)
IL2RB/IL2RG/510185 [IL2RB] -> JAK1/JAK3
JAK1/JAK3 -> STAT5A/STAT5B (phosphorylation)
STAT5A/STAT5B => IL2
B2M/783680 [B2M] --- JSP.1 group (JSP.1, class I histocompatibility antigen, BOLA, BoLA, MGC126945, BOLA-A, 507917 [MHC1], BOLA-NC1, 512672 [MHC1], 616942 [MHC1])
FDPS -> HRAS group (indirect effect)
CDKN2B -| the complex of CDK4 + CCND1/CCND2/CCND3
the complex of CDK4 + CCND1/CCND2/CCND3 phosphorylates RB1
RB1 -+- E2F1/E2F2/E2F3
MAD1L1 -> the complex of BUB1B + MAD2L1 + BUB3
MAD2L1 -| CDC20
BUB1B -| JUN
JUN => MMP7
ANAPC1 group (ANAPC1, ANAPC2, CDC27, ANAPC4, ANAPC5, CDC16, ANAPC7, CDC23, ANAPC10, ANAPC11, CDC26, ANAPC13, ANAPC15, ANAPC16, 104975749 [APC11], 101905242 [APC15]) -| PTTG1; CCNB2 (ubiquitination)
PTTG1 -| ESPL1
ATM/ATR -> CHEK1/CHEK2 (phosphorylation)
CHEK1/CHEK2 -> TP53 (phosphorylation)
TP53 => CDKN1A
CDKN1A -| the complex of CCNA2 group (CCNA2, CCNA1, CCNE1, CCNE2) + CDK2
the complex of CCNA2 group + CDK2 phosphorylates RB1
CDKN2A -| the complex of CDK4 + CCND1/CCND2/CCND3
TNF -> TNFRSF1A
TNFRSF1A -> MAP3K1; MAP3K3 (indirect effect)
MAP3K3 -> the complex of IKBKB + IKBKG + CHUK (phosphorylation)
the complex of IKBKB + IKBKG + CHUK phosphorylates NFKBIA
NFKBIA -+- NFKB1/RELA
NFKB1/RELA => IL2; IL2RA; IL15; IL15RA; IL6; CSF2; LTA; BCL2L1; XIAP
MAP3K1 -> MAP2K4 (phosphorylation)
MAP2K4 -> MAPK9/MAPK10/MAPK8 (phosphorylation)
MAPK9/MAPK10/MAPK8 -> JUN (phosphorylation)
IL1R1/IL1R2 -> MAP3K3 (indirect effect)
uncharacterized LOC785283 group (uncharacterized LOC785283, immunoglobulin iota chain-like, 100300850 [TRAV], 100300510 [TRBV], 509513 [TRBV]) -> MAP3K3 (indirect effect)
PIK3R1 group (PIK3R1, PIK3R2, PIK3R3, PIK3R5, PIK3CA, PIK3CD, PIK3CB, PIK3CG) -> Phosphatidylinositol-3,4,5-trisphosphate
Phosphatidylinositol-3,4,5-trisphosphate -> AKT3/AKT1/AKT2
AKT3/AKT1/AKT2 -> JUN; the complex of IKBKB + IKBKG + CHUK (indirect effect)
DLG1 -> PTEN
PTEN -| Phosphatidylinositol-3,4,5-trisphosphate
CD3D/CD3E/CD3G -> MAP3K3 (indirect effect)
LTBR -> MAP3K14 (indirect effect)
MAP3K14 -> CHUK (phosphorylation)
CHUK -> RELB/NFKB2
RELB/NFKB2 => IL2; IL2RA; IL15; IL15RA; IL6; CSF2; LTA; BCL2L1; XIAP
CD40 -> MAP3K14 (indirect effect)
TNFRSF13C -> MAP3K14 (indirect effect)
IKBKG -> CHUK
TGFB1/TGFB2/TGFB3 -> TGFBR1/TGFBR2
TGFBR1/TGFBR2 -> SMAD2/SMAD3 (phosphorylation)
ADCY1 group (ADCY1, ADCY2, ADCY3, ADCY4, ADCY5, ADCY6, ADCY7, ADCY8, ADCY9) -> 3',5'-Cyclic AMP
3',5'-Cyclic AMP -> PRKACA/PRKACB/PRKX
PRKACA/PRKACB/PRKX -> CREB1 group (CREB1, CREB3, CREB3L3, CREB3L1, CREB3L4, CREB3L2, ATF2, ATF4, CREB5, ATF6B) (phosphorylation)
CREB1 group => CCND1
NFYB => DSB group (DSB, 100848815 [MHC2], BOLA-DMA, BOLA-DMB, BOLA-DOB, BOLA-DQA5, BOLA-DQB, BOLA-DYA, BOLA-DYB, BOLA-DRB3, BOLA-DQA1, BOLA-DQA2, BOLA-DRA, BOLA-DOA, BOLA-DRB2, BOLA-DQB1, LA-DQB)
the complex of SRF + ELK4 group (ELK4, ELK1, SPI1, ETS1, ETS2) => FOS; EGR1; FOSL1; EGR2
TCF3 => POLB; LCK; BAX; CDKN2C
MYC => TERT

Genes:
FDPS (281156): farnesyl pyrophosphate synthase [K00787; EC 2.5.1.1, 2.5.1.10]
PIK3CA (282306): phosphatidylinositol 4,5-bisphosphate 3-kinase catalytic subunit alpha isoform [K00922; EC 2.7.1.153]
PIK3CD (504531): phosphatidylinositol 4,5-bisphosphate 3-kinase catalytic subunit delta isoform [K00922; EC 2.7.1.153]
PIK3CB (517948): phosphatidylinositol 4,5-bisphosphate 3-kinase catalytic subunit beta isoform [K00922; EC 2.7.1.153]
PIK3CG (530001): phosphatidylinositol 4,5-bisphosphate 3-kinase catalytic subunit gamma isoform [K00922; EC 2.7.1.153]
PTEN (540786): phosphatidylinositol 3,4,5-trisphosphate 3-phosphatase and dual-specificity protein phosphatase PTEN [K01110; EC 3.1.3.16, 3.1.3.48, 3.1.3.67]
MMP7 (286794): matrilysin precursor [K01397; EC 3.4.24.23]
CDK4 (510618): cyclin-dependent kinase 4 [K02089; EC 2.7.11.22]
BAX (280730): apoptosis regulator BAX [K02159]
BUB3 (539594): mitotic checkpoint protein BUB3 [K02180]
CDK2 (519217): cyclin-dependent kinase 2 [K02206; EC 2.7.11.22]
CHEK1 (513678): serine/threonine-protein kinase Chk1 [K02216; EC 2.7.11.1]
POLB (614688): DNA polymerase beta [K02330; EC 2.7.7.7, 4.2.99.-]
ESPL1 (506740): separin [K02365; EC 3.4.22.49]
MAD2L1 (337870): mitotic spindle assembly checkpoint protein MAD2A [K02537]
NFKB1 (616115): nuclear factor NF-kappa-B p105 subunit [K02580]
PIK3R1 (282307): phosphatidylinositol 3-kinase regulatory subunit alpha [K02649]
PIK3R2 (282308): phosphatidylinositol 3-kinase regulatory subunit beta [K02649]
PIK3R3 (286865): phosphatidylinositol 3-kinase regulatory subunit gamma [K02649]
PIK3R5 (614838): phosphoinositide 3-kinase regulatory subunit 5 isoform X3 [K02649]
ETS1 (540313): protein C-ets-1 [K02678]
HRAS (100298939): GTPase HRas isoform 1 [K02833]
100847184: GTPase HRas-like [K02833]
TBP (516578): TATA-box-binding protein [K03120]
TBPL1 (613818): TATA box-binding protein-like 1 [K03120]
TBPL2 (615096): TATA box-binding protein-like 2 [K03120]
TNF (280943): tumor necrosis factor [K03156]
TNFRSF1A (282527): tumor necrosis factor receptor superfamily member 1A precursor [K03158]
LTBR (504653): tumor necrosis factor receptor superfamily member 3 precursor [K03159]
CD40 (286849): tumor necrosis factor receptor superfamily member 5 precursor [K03160]
ANAPC1 (535565): anaphase-promoting complex subunit 1 isoform X1 [K03348]
ANAPC2 (100336564): anaphase-promoting complex subunit 2 isoform X1 [K03349]
CDC27 (540660): cell division cycle protein 27 homolog [K03350]
ANAPC4 (514572): anaphase-promoting complex subunit 4 [K03351]
ANAPC5 (540537): anaphase-promoting complex subunit 5 [K03352]
CDC16 (614342): cell division cycle protein 16 homolog [K03353]
ANAPC7 (535072): anaphase-promoting complex subunit 7 [K03354]
CDC23 (512651): cell division cycle protein 23 homolog [K03355]
ANAPC10 (783986): anaphase-promoting complex subunit 10 [K03357]
104975749: anaphase-promoting complex subunit 11-like [K03358]
ANAPC11 (616275): anaphase-promoting complex subunit 11 [K03358]
CDC26 (777693): anaphase-promoting complex subunit CDC26 [K03359]
CDC20 (515376): cell division cycle protein 20 homolog [K03363]
PRKACA (282322): cAMP-dependent protein kinase catalytic subunit alpha [K04345; EC 2.7.11.11]
PRKACB (282323): cAMP-dependent protein kinase catalytic subunit beta [K04345; EC 2.7.11.11]
PRKX (505773): protein kinase, X-linked [K04345; EC 2.7.11.11]
PPP3CA (286852): protein phosphatase 3 catalytic subunit alpha [K04348; EC 3.1.3.16]
PPP3CC (533527): serine/threonine-protein phosphatase 2B catalytic subunit gamma isoform [K04348; EC 3.1.3.16]
PPP3CB (790867): serine/threonine-protein phosphatase 2B catalytic subunit beta isoform [K04348; EC 3.1.3.16]
101905399: LOW QUALITY PROTEIN: dual specificity mitogen-activated protein kinase kinase 1-like [K04368; EC 2.7.12.2]
MAP2K1 (533199): dual specificity mitogen-activated protein kinase kinase 1 [K04368; EC 2.7.12.2]
MAP2K2 (510434): dual specificity mitogen-activated protein kinase kinase 2 [K04369; EC 2.7.12.2]
MAPK1 (327672): mitogen-activated protein kinase 1 [K04371; EC 2.7.11.24]
MAPK3 (531391): mitogen-activated protein kinase 3 [K04371; EC 2.7.11.24]
ATF4 (509107): cyclic AMP-dependent transcription factor ATF-4 [K04374]
ELK1 (786886): ETS domain-containing protein Elk-1 [K04375]
ELK4 (540309): ETS domain-containing protein Elk-4 [K04376]
MYC (511077): myc proto-oncogene protein [K04377]
SRF (533039): serum response factor [K04378]
FOS (280795): protein c-Fos [K04379]
IL1R1 (515640): interleukin-1 receptor type 1 precursor [K04386]
IL1R2 (515700): interleukin-1 receptor type 2 precursor [K04387]
TGFBR2 (535376): TGF-beta receptor type-2 precursor [K04388; EC 2.7.11.30]
MAP3K1 (523962): mitogen-activated protein kinase kinase kinase 1 [K04416; EC 2.7.11.25]
MAP3K3 (508943): mitogen-activated protein kinase kinase kinase 3 isoform X4 [K04421; EC 2.7.11.25]
MAP2K4 (526469): dual specificity mitogen-activated protein kinase kinase 4 [K04430; EC 2.7.12.2]
MAPK9 (534125): mitogen-activated protein kinase 9 [K04440; EC 2.7.11.24]
MAPK10 (537631): mitogen-activated protein kinase 10 isoform 2 [K04440; EC 2.7.11.24]
MAPK8 (539941): mitogen-activated protein kinase 8 [K04440; EC 2.7.11.24]
NFATC1 (511224): nuclear factor of activated T-cells, cytoplasmic 1 [K04446]
JUN (280831): transcription factor Jun [K04448]
ATF2 (509827): cyclic AMP-dependent transcription factor ATF-2 [K04450]
TP53 (281542): cellular tumor antigen p53 [K04451]
AKT3 (100137872): RAC-gamma serine/threonine-protein kinase [K04456; EC 2.7.11.1]
AKT1 (280991): RAC-alpha serine/threonine-protein kinase [K04456; EC 2.7.11.1]
AKT2 (534923): RAC-beta serine/threonine-protein kinase [K04456; EC 2.7.11.1]
MAP3K14 (508367): mitogen-activated protein kinase kinase kinase 14 [K04466; EC 2.7.11.25]
CHUK (281073): inhibitor of nuclear factor kappa-B kinase subunit alpha [K04467; EC 2.7.11.10]
NFKB2 (526392): nuclear factor NF-kappa-B p100 subunit [K04469]
EP300 (112446776): histone acetyltransferase p300 [K04498; EC 2.3.1.48]
CREBBP (505453): CREB-binding protein [K04498; EC 2.3.1.48]
SMAD2 (516010): mothers against decapentaplegic homolog 2 [K04500]
SMAD4 (540248): mothers against decapentaplegic homolog 4 [K04501]
FOSL1 (531389): fos-related antigen 1 [K04502]
CCND1 (524530): G1/S-specific cyclin-D1 [K04503]
BCL2L1 (282152): bcl-2-like protein 1 [K04570]
TGFBR1 (282382): TGF-beta receptor type-1 precursor [K04674; EC 2.7.11.30]
CDKN2B (527124): cyclin-dependent kinase 4 inhibitor B [K04685]
XIAP (281647): E3 ubiquitin-protein ligase XIAP [K04725; EC 2.3.2.27]
ATM (526824): serine-protein kinase ATM [K04728; EC 2.7.11.1]
NFKBIA (282291): NF-kappa-B inhibitor alpha [K04734]
RELA (508233): transcription factor p65 [K04735]
IL2RA (281861): interleukin-2 receptor subunit alpha precursor [K05068]
IL2RB (104968644): interleukin-2 receptor subunit beta [K05069]
510185: interleukin-2 receptor subunit beta isoform X2 [K05069]
IL2RG (281862): cytokine receptor common subunit gamma precursor [K05070]
IL15RA (615030): interleukin-15 receptor subunit alpha isoform X2 [K05074]
TNFRSF13C (618516): tumor necrosis factor receptor superfamily member 13C [K05151]
IL6 (280826): interleukin-6 precursor [K05405]
CSF2 (281095): granulocyte-macrophage colony-stimulating factor precursor [K05427]
IL2 (280822): interleukin-2 precursor [K05429]
IL15 (281248): interleukin-15 precursor [K05433]
LTA (280845): lymphotoxin-alpha precursor [K05468]
ITGAL (281874): integrin alpha-L precursor [K05718]
TSPO (281033): translocator protein [K05770]
LCK (508890): tyrosine-protein kinase Lck [K05856; EC 2.7.10.2]
VDAC1 (282119): voltage-dependent anion-selective channel protein 1 [K05862]
132344463: ADP/ATP translocase 3 [K05863]
SLC25A4 (282478): ADP/ATP translocase 1 [K05863]
SLC25A5 (282479): ADP/ATP translocase 2 [K05863]
SLC25A6 (282480): ADP/ATP translocase 3 [K05863]
SLC25A31 (541168): ADP/ATP translocase 4 [K05863]
787122: ADP/ATP translocase 1 [K05863]
CREB1 (281713): cyclic AMP-responsive element-binding protein 1 [K05870]
KAT2B (407215): histone acetyltransferase KAT2B isoform X1 [K06062; EC 2.3.1.48]
KAT2A (514420): histone acetyltransferase KAT2A isoform X1 [K06062; EC 2.3.1.48]
PPP3R1 (282321): calcineurin subunit B type 1 [K06268]
PPP3R2 (617585): calcineurin subunit B type 2 [K06268]
TLN2 (528252): talin-2 isoform X1 [K06271]
TLN1 (783470): talin-1 [K06271]
CD3D (281053): T-cell surface glycoprotein CD3 delta chain precursor [K06450]
CD3E (281054): T-cell surface glycoprotein CD3 epsilon chain precursor [K06451]
CD3G (281055): T-cell surface glycoprotein CD3 gamma chain precursor [K06452]
CD4 (407098): T-cell surface glycoprotein CD4 precursor [K06454]
ITGB2 (281877): integrin beta-2 precursor [K06464]
ICAM1 (281839): intercellular adhesion molecule 1 precursor [K06490]
RB1 (534712): retinoblastoma-associated protein [K06618]
E2F3 (541184): transcription factor E2F3 [K06620]
CDKN2A (616369): cyclin-dependent kinase inhibitor 2A isoform X2 [K06621]
CDKN2C (505691): cyclin-dependent kinase 4 inhibitor C [K06622]
CDKN1A (513497): cyclin-dependent kinase inhibitor 1 [K06625]
CCNE1 (533526): G1/S-specific cyclin-E1 [K06626]
CCNE2 (538436): G1/S-specific cyclin-E2 [K06626]
CCNA2 (281667): cyclin-A2 [K06627]
CCNA1 (521939): cyclin-A1 [K06627]
PTTG1 (132342075): securin isoform X1 [K06635]
PTTG1 (508043): securin [K06635]
BUB1B (537027): mitotic checkpoint serine/threonine-protein kinase BUB1 beta [K06637; EC 2.7.11.1]
ATR (504869): serine/threonine-protein kinase ATR isoform X1 [K06640; EC 2.7.11.1]
CHEK2 (518897): serine/threonine-protein kinase Chk2 [K06641; EC 2.7.11.1]
MAD1L1 (517837): mitotic spindle assembly checkpoint protein MAD1 [K06679]
NRP1 (539369): neuropilin-1 precursor [K06724]
JSP.1 (407173): MHC Class I JSP.1 precursor [K06751]
507917: BOLA class I histocompatibility antigen, alpha chain BL3-6 isoform X1 [K06751]
class I histocompatibility antigen (509006): K06751 major histocompatibility complex, class I [K06751]
BOLA-NC1 (510417): non-classical MHC class I antigen precursor [K06751]
512672: major histocompatibility complex, class I precursor [K06751]
BOLA (515712): MHC class I heavy chain isoform 1 precursor [K06751]
BoLA (533050): major histocompatibility complex, class I, A precursor [K06751]
616942: major histocompatibility complex, class I, A-like precursor [K06751]
MGC126945 (767904): LOW QUALITY PROTEIN: uncharacterized protein LOC767904 [K06751]
BOLA-A (782684): major histocompatibility complex, class I, A [K06751]
100848815: SLA class II histocompatibility antigen, DQ haplotype D alpha chain-like precursor [K06752]
BOLA-DMA (282490): HLA class II histocompatibility antigen, DM alpha chain precursor [K06752]
BOLA-DMB (282491): major histocompatibility complex, class II, DM beta precursor [K06752]
BOLA-DOB (282493): HLA class II histocompatibility antigen, DO beta chain precursor [K06752]
BOLA-DQA5 (282494): major histocompatibility complex, class II, DQ alpha 5 precursor [K06752]
BOLA-DQB (282495): major histocompatibility complex, class II, DQ beta precursor [K06752]
BOLA-DYA (282497): major histocompatibility complex, class II, DY alpha precursor [K06752]
BOLA-DYB (282498): major histocompatibility complex, class II, DY beta precursor [K06752]
BOLA-DRB3 (282530): major histocompatibility complex, class II, DRB3 [K06752]
BOLA-DQA1 (282534): major histocompatibility complex, class II, DQ alpha, type 1 [K06752]
BOLA-DQA2 (282535): major histocompatibility complex, class II, DQ alpha 2 [K06752]
BOLA-DRA (506214): major histocompatibility complex, class II, DR alpha precursor [K06752]
BOLA-DOA (525727): HLA class II histocompatibility antigen, DO alpha chain precursor [K06752]
BOLA-DRB2 (538700): HLA class II histocompatibility antigen, DR beta 5 chain isoform X3 [K06752]
BOLA-DQB1 (539241): boLa class II histocompatibility antigen, DQB*0101 beta chain precursor [K06752]
DSB (618722): MHC class II antigen DS beta [K06752]
LA-DQB (790858): MHC cell surface glycoprotein [K06752]
IKBKB (281854): inhibitor of nuclear factor kappa-B kinase subunit beta [K07209; EC 2.7.11.10]
IKBKG (281855): NF-kappa-B essential modulator [K07210]
SLC2A1 (282356): solute carrier family 2, facilitated glucose transporter member 1 [K07299]
KRAS (541140): GTPase KRas [K07827]
NRAS (506322): GTPase NRas [K07828]
101902622: GTP-binding nuclear protein Ran-like [K07936]
104973258: GTP-binding nuclear protein Ran-like [K07936]
132346044: GTP-binding nuclear protein Ran-like [K07936]
RAN (540457): GTP-binding nuclear protein Ran [K07936]
786258: GTP-binding nuclear protein Ran [K07936]
ADCY1 (281601): adenylate cyclase type 1 [K08041; EC 4.6.1.1]
ADCY2 (510708): adenylate cyclase type 2 [K08042; EC 4.6.1.1]
ADCY3 (535603): adenylate cyclase type 3 [K08043; EC 4.6.1.1]
ADCY4 (788151): adenylate cyclase type 4 [K08044; EC 4.6.1.1]
ADCY5 (505740): adenylate cyclase type 5 [K08045; EC 4.6.1.1]
ADCY6 (509936): adenylate cyclase type 6 [K08046; EC 4.6.1.1]
ADCY7 (281603): adenylate cyclase type 7 [K08047; EC 4.6.1.1]
ADCY8 (535017): adenylate cyclase type 8 [K08048; EC 4.6.1.1]
ADCY9 (525482): adenylate cyclase type 9 [K08049; EC 4.6.1.1]
CANX (407129): calnexin precursor [K08054]
B2M (280729): beta-2-microglobulin precursor [K08055]
783680: beta-2-microglobulin [K08055]
CALR (281036): calreticulin precursor [K08057]
NFYB (614382): nuclear transcription factor Y subunit beta [K08065]
TRRAP (507169): transformation/transcription domain-associated protein [K08874]
CREB5 (534129): cyclic AMP-responsive element-binding protein 5 [K09047]
CREB3 (281715): cyclic AMP-responsive element-binding protein 3 [K09048]
CREB3L3 (513010): cyclic AMP-responsive element-binding protein 3-like protein 3 [K09048]
CREB3L1 (513105): cyclic AMP-responsive element-binding protein 3-like protein 1 [K09048]
CREB3L4 (529566): cyclic AMP-responsive element-binding protein 3-like protein 4 isoform X5 [K09048]
CREB3L2 (785086): cyclic AMP-responsive element-binding protein 3-like protein 2 [K09048]
ATF6B (513928): cyclic AMP-dependent transcription factor ATF-6 beta [K09049]
TCF3 (530616): transcription factor E2-alpha [K09063]
EGR1 (407125): early growth response protein 1 [K09203]
RELB (522670): transcription factor RelB [K09253]
MSX1 (286872): homeobox protein MSX-1 [K09341]
MSX2 (540230): homeobox protein MSX-2 [K09341]
E2F2 (617024): transcription factor E2F2 isoform X2 [K09389]
SPI1 (507100): transcription factor PU.1 [K09438]
CCND2 (615414): G1/S-specific cyclin-D2 [K10151]
CCND3 (540547): G1/S-specific cyclin-D3 [K10152]
100300850: T cell receptor alpha chain V region [K10784]
uncharacterized LOC785283 (785283): K10784 T cell receptor alpha chain V region [K10784]
100300510: T-cell receptor beta chain V region [K10785]
509513: T-cell receptor beta chain V region [K10785]
immunoglobulin iota chain-like (510649): K10785 T-cell receptor beta chain V region [K10785]
TERT (518884): telomerase reverse transcriptase [K11126; EC 2.7.7.49]
JAK1 (537201): tyrosine-protein kinase JAK1 [K11217; EC 2.7.10.2]
JAK3 (538276): tyrosine-protein kinase JAK3 [K11218; EC 2.7.10.2]
STAT5A (282375): signal transducer and activator of transcription 5A [K11223]
STAT5B (282376): signal transducer and activator of transcription 5B [K11224]
KAT5 (505619): histone acetyltransferase KAT5 [K11304; EC 2.3.1.48]
DLG1 (785291): disks large homolog 1 isoform X3 [K12076]
ANAPC13 (614347): anaphase-promoting complex subunit 13 [K12456]
EGR2 (100297981): E3 SUMO-protein ligase EGR2 isoform X1 [K12496]
TGFB1 (282089): transforming growth factor beta-1 proprotein precursor [K13375]
TGFB2 (534069): transforming growth factor beta-2 proprotein precursor [K13376]
TGFB3 (538957): transforming growth factor beta-3 proprotein [K13377]
XPO1 (510568): exportin-1 [K14290]
VDAC2 (282120): voltage-dependent anion-selective channel protein 2 [K15040]
VDAC3 (282716): voltage-dependent anion-selective channel protein 3 [K15041]
RANBP3 (508641): Ran-binding protein 3 [K15304]
VAC14 (533202): vacuole morphology and inheritance protein 14 [K15305]
RANBP1 (533251): Ran-binding protein 1 [K15306]
GPS2 (518494): G protein pathway suppressor 2 [K15307]
ZFP36 (282127): tristetraprolin [K15308]
CRTC1 (510465): CREB-regulated transcription coactivator 1 [K15309]
CRTC2 (540959): CREB-regulated transcription coactivator 2 [K16333]
CRTC3 (540109): CREB-regulated transcription coactivator 3 [K16334]
NFATC2 (530401): nuclear factor of activated T-cells, cytoplasmic 2 isoform X1 [K17332]
NFATC3 (541127): nuclear factor of activated T-cells, cytoplasmic 3 [K17333]
NFATC4 (788119): nuclear factor of activated T-cells, cytoplasmic 4 [K17334]
E2F1 (535369): transcription factor E2F1 [K17454]
CCNB2 (281668): G2/mitotic-specific cyclin-B2 [K21770]
ETS2 (281148): protein C-ets-2 [K21932]
SMAD3 (515125): mothers against decapentaplegic homolog 3 [K23605]
101905242: anaphase-promoting complex subunit 15 [K25228]
ANAPC15 (505356): anaphase-promoting complex subunit 15 [K25228]
ANAPC16 (540089): anaphase-promoting complex subunit 16 [K25229]
